Prephenate biosynthesis in Affinibrenneria salicis

Class: Metabolic intermediate biosynthesis. Proteins placed by automatic annotation (unreviewed entries).

Sub-pathway: prephenate from chorismate
Step 1 of 1: chorismate mutase (EC 5.4.99.5); prephenate dehydrogenase (EC 1.3.1.12). Genes: tyrA (FJU30_22875, A0A5J5FTD5)
  chorismate = prephenate [RHEA:13897]
  prephenate + NAD(+) = 3-(4-hydroxyphenyl)pyruvate + CO2 + NADH [RHEA:13869]
Step 1 of 1: chorismate mutase (EC 5.4.99.5); prephenate dehydratase (EC 4.2.1.51). Genes: pheA (FJU30_22880, A0A5J5FT28)
  chorismate = prephenate [RHEA:13897]
  prephenate + H(+) = 3-phenylpyruvate + CO2 + H2O [RHEA:21648]

Not placed at a step:
Other members. Genes: FJU30_23870 (A0A5J5FR62)
